Ubiquinone and other terpenoid-quinone biosynthesis in Comamonas terrigena FDAARGOS 394 pRIID 98
Subsystem of AGORA2 Comamonas terrigena FDAARGOS 394 pRIID 98, a genome-scale metabolic model of Comamonas terrigena FDAARGOS 394 pRIID 98, version 2.01. It holds 16 reactions and 4 genes.

reaction | equation | compartment | EC | gene rule | PMID
2OMMBOX: oxidoreductase | 2-Octaprenyl-3-methyl-6-methoxy-1,4-benzoquinone + NADPH + O2 -> H2O + NADP+ + 2-Octaprenyl-3-methyl-5-hydroxy-6-methoxy-1,4-benzoquinone | cytosol | 1.14.13.- | CRM82_RS20370 | -
DMQMT2: 3-demethylubiquinone-9 3-o-methyltransferase | S-Adenosyl-L-methionine + 2-Octaprenyl-3-methyl-5-hydroxy-6-methoxy-1,4-benzoquinone <-> S-Adenosyl-L-homocysteine + Ubiquinone-8 | cytosol | 2.1.1.64 | CRM82_RS12255 | -
AMMQT7rev: S-adenosylmethione:2-demthylmenaquinone methyltransferase (menaquinone 7), reversed | S-Adenosyl-L-homocysteine + H+ + Menaquinone 7 -> 2-Demethylmenaquinone 7 + S-Adenosyl-L-methionine | cytosol | 2.1.1.163 | - | -
DHNAOT7: 1,4-dihydroxy-2-naphthoate polyprenyltransferase | 2-Demethylmenaquinone 7 + CO2 + NADH + Diphosphate -> 1,4-Dihydroxy-2-naphthoate + all-trans-Heptaprenyl diphosphate + NAD+ | cytosol | 2.5.1.74 | - | -
DHNAOT4: 1,4-dihydroxy-2-naphthoate octaprenyltransferase | 1,4-Dihydroxy-2-naphthoate + H+ + all-trans-Octaprenyl diphosphate -> 2-Demethylmenaquinol 8 + CO2 + Diphosphate | cytosol | 2.5.1.74 | - | -
AMMQLT8: S-adenosylmethione:2-demthylmenaquinole methyltransferase (menaquinone 8) | 2-Demethylmenaquinol 8 + S-Adenosyl-L-methionine -> S-Adenosyl-L-homocysteine + H+ + Menaquinol 8 | cytosol | 2.1.1.163 | - | -
DMQMT: 3-Dimethylubiquinonol 3-methyltransferase | 2-Octaprenyl-3-methyl-5-hydroxy-6-methoxy-1,4-benzoquinol + S-Adenosyl-L-methionine -> S-Adenosyl-L-homocysteine + H+ + Ubiquinol-8 | cytosol | 2.1.1.64 | - | -
OHPHM: 2-octaprenyl-6-hydroxyphenol methylase | 2-Octaprenyl-6-hydroxyphenol + S-Adenosyl-L-methionine -> 2-Octaprenyl-6-methoxyphenol + S-Adenosyl-L-homocysteine + H+ | cytosol | 2.1.1.222, 2.1.1.64 | CRM82_RS12255 | -
OMPHHX3: 2-octaprenyl-6-methoxyphenol hydroxylase (anaerobic) | 2-Octaprenyl-6-methoxyphenol + 2 ATP + 3 H2O + NAD+ -> 2-Octaprenyl-6-methoxy-1,4-benzoquinol + 2 ADP + 3 H+ + NADH + 2 phosphate | cytosol | 1.14.13.- | - | -
OMBZLM: 2-Octaprenyl-6-methoxy-benzoquinol methylase | 2-Octaprenyl-6-methoxy-1,4-benzoquinol + S-Adenosyl-L-methionine -> 2-Octaprenyl-3-methyl-6-methoxy- 1,4-benzoquinol + S-Adenosyl-L-homocysteine + H+ | cytosol | 2.1.1.201 | - | -
OMMBLHX3: 2-Octaprenyl-3-methyl-6-methoxy-1,4-benzoquinol hydroxylase (anaerobic) | 2-Octaprenyl-3-methyl-6-methoxy- 1,4-benzoquinol + 2 ATP + 3 H2O + NAD+ -> 2-Octaprenyl-3-methyl-5-hydroxy-6-methoxy-1,4-benzoquinol + 2 ADP + 3 H+ + NADH + 2 phosphate | cytosol | 1.14.13.- | - | -
CHRPL: Chorismate pyruvate lyase | chorismate -> 4-hydroxybenzoate + Pyruvate | cytosol | 4.1.3.40 | - | -
HBZOPT: Hydroxybenzoate octaprenyltransferase | 4-hydroxybenzoate + all-trans-Octaprenyl diphosphate -> 3-Octaprenyl-4-hydroxybenzoate + Diphosphate | cytosol | 2.5.1.39 | CRM82_RS01325 | -
OPHBDC: Octaprenyl-hydroxybenzoate decarboxylase | 3-Octaprenyl-4-hydroxybenzoate + H+ -> 2-Octaprenylphenol + CO2 | cytosol | 4.1.1.- | - | -
NOPHMO: R04987 | 2-Octaprenylphenol + H+ + NADPH + O2 -> 2-Octaprenyl-6-hydroxyphenol + H2O + NADP+ | cytosol | 1.14.13.- | CRM82_RS06700 | -
OPHHX3: 2-Octaprenylphenol hydroxylase (anaerobic) | 2-Octaprenylphenol + 2 ATP + 3 H2O + NAD+ -> 2-Octaprenyl-6-hydroxyphenol + 2 ADP + 3 H+ + NADH + 2 phosphate | cytosol | - | - | -